Hexose metabolism in Gluconobacter oxydans 621H

Class: Carbohydrate metabolism. Proteins placed by automatic annotation (unreviewed entries).

Member: aldose 1-epimerase (EC 5.1.3.3). Genes: GOX0748 (Q5FSX1)
  alpha-D-glucose = beta-D-glucose [RHEA:10264]
